Pathway: Arginine biosynthesis - Mycolicibacter hiberniae
KEGG pathway mhib00220
Organism: Mycolicibacter hiberniae (Prokaryotes > Bacteria > Actinomycetota > Mycolicibacter)
Projected from a reference pathway through KEGG orthologs, so not all of it need apply to this organism.
Class: Metabolism > Amino acid metabolism

[Ornithine biosynthesis, glutamate => ornithine (module M00028, complete in this genome)]
1) L-Glutamate => N-Acetyl-L-glutamate. Acetyl-CoA + L-Glutamate <=> CoA + N-Acetyl-L-glutamate (R00259, EC 2.3.1.1). Catalysed by amino-acid N-acetyltransferase: MHIB_19420; glutamate N-acetyltransferase / amino-acid N-acetyltransferase: argJ (MHIB_12830); N-acetylglutamate synthase: MHIB_39320.
2) N-Acetyl-L-glutamate => N-Acetyl-L-glutamate 5-phosphate. ATP + N-Acetyl-L-glutamate <=> ADP + N-Acetyl-L-glutamate 5-phosphate (R02649, EC 2.7.2.8). Catalysed by acetylglutamate kinase: argB (MHIB_12840).
3) N-Acetyl-L-glutamate 5-phosphate => N-Acetyl-L-glutamate 5-semialdehyde. N-Acetyl-L-glutamate 5-semialdehyde + Orthophosphate + NADP+ <=> N-Acetyl-L-glutamate 5-phosphate + NADPH + H+ (R03443, EC 1.2.1.38). Catalysed by N-acetyl-gamma-glutamyl-phosphate reductase: argC (MHIB_12820).
4) N-Acetyl-L-glutamate 5-semialdehyde => N-Acetylornithine. N-Acetylornithine + 2-Oxoglutarate <=> N-Acetyl-L-glutamate 5-semialdehyde + L-Glutamate (R02283, EC 2.6.1.11). Catalysed by acetylornithine/N-succinyldiaminopimelate aminotransferase: argD (MHIB_12850).
5) N-Acetylornithine <=> L-Ornithine. N-Acetylornithine + L-Glutamate <=> L-Ornithine + N-Acetyl-L-glutamate (R02282, EC 2.3.1.35). Catalysed by glutamate N-acetyltransferase / amino-acid N-acetyltransferase: argJ.

[Arginine biosynthesis, ornithine => arginine (module M00844, complete in this genome)]
1) Carbamoyl phosphate + L-Ornithine => L-Citrulline. Carbamoyl phosphate + L-Ornithine <=> Orthophosphate + L-Citrulline (R01398, EC 2.1.3.3). Catalysed by ornithine carbamoyltransferase: argF (MHIB_12860).
2) L-Citrulline + L-Aspartate => N-(L-Arginino)succinate. ATP + L-Citrulline + L-Aspartate <=> AMP + Diphosphate + N-(L-Arginino)succinate (R01954, EC 6.3.4.5). Catalysed by argininosuccinate synthase: argG (MHIB_12880).
3) N-(L-Arginino)succinate => L-Arginine + Fumarate. N-(L-Arginino)succinate <=> Fumarate + L-Arginine (R01086, EC 4.3.2.1). Catalysed by argininosuccinate lyase: argH (MHIB_12890).

[Ornithine-ammonia cycle (module M00978, partly present)]
1) Ammonia => L-Glutamine. ATP + L-Glutamate + Ammonia <=> ADP + Orthophosphate + L-Glutamine (R00253, EC 6.3.1.2). Catalysed by glutamine synthetase: glnA_1 (MHIB_11240), glnA_2 (MHIB_11270), glnA_3 (MHIB_19800), MHIB_20250, MHIB_34950.
2) L-Glutamine => Carbamoyl phosphate. 2 ATP + L-Glutamine + HCO3- + H2O <=> 2 ADP + Orthophosphate + L-Glutamate + Carbamoyl phosphate (R00575, EC 6.3.5.5). Catalysed by carbamoyl-phosphate synthase large subunit: carB (MHIB_17630); carbamoyl-phosphate synthase small subunit: carA (MHIB_17640).
3) Carbamoyl phosphate => L-Citrulline. Reaction R01398 (argF), as in step 1 of module M00844.
4) L-Citrulline => N-(L-Arginino)succinate. Reaction R01954 (argG), as in step 2 of module M00844.
5) N-(L-Arginino)succinate => L-Arginine. Reaction R01086 (argH), as in step 3 of module M00844.
6) L-Arginine => CO2 + Ammonia. Reaction R13308. No gene is listed for this step.

[Further reactions]
* L-Glutamate <=> Ammonia. L-Glutamate + NAD+ + H2O <=> 2-Oxoglutarate + Ammonia + NADH + H+ (R00243, EC 1.4.1.2). Catalysed by glutamate dehydrogenase: gdh (MHIB_08870).
* L-Glutamate <=> Ammonia. L-Glutamate + NADP+ + H2O <=> 2-Oxoglutarate + Ammonia + NADPH + H+ (R00248, EC 1.4.1.4). Catalysed by glutamate dehydrogenase (NADP+): MHIB_04550.
* L-Glutamine => Ammonia. L-Glutamine + H2O <=> L-Glutamate + Ammonia (R00256, EC 3.5.1.2, 6.3.5.5). Catalysed by glutaminase: MHIB_08110; carbamoyl-phosphate synthase large subunit: carB; carbamoyl-phosphate synthase small subunit: carA; phosphoribosylformylglycinamidine synthase subunit PurQ / glutaminase: purQ (MHIB_29720).
* Urea <=> Urea-1-carboxylate. ATP + Urea + HCO3- <=> ADP + Orthophosphate + Urea-1-carboxylate (R00774, EC 6.3.4.6). Catalysed by urea/guanidine carboxylase: MHIB_20970.
* 2-Oxoglutarate => L-Glutamate. L-Alanine + 2-Oxoglutarate <=> Pyruvate + L-Glutamate (R00258, EC 2.6.1.2). Catalysed by alanine-synthesizing transaminase: aspC (MHIB_38500).

[Modules complete in this genome]
* Ornithine biosynthesis, glutamate => ornithine (M00028)
* Arginine biosynthesis, ornithine => arginine (M00844)
